# Dioxin degradation - Shewanella denitrificans
KEGG pathway sdn00621
Organism: Shewanella denitrificans (Prokaryotes > Bacteria > other Gammaproteobacteria > Shewanella)
The steps and any description are KEGG's general ones. This genome's genes are matched to them by orthology.
Class: Metabolism > Xenobiotics biodegradation and metabolism

Dioxins and dioxin-like compounds, including PCDDs, PCDFs and PCBs, are persistent organic pollutants (POPs) that are resistant to environmental degradation. However, POPs can be degraded by certain microorganisms with acquisition of a novel set of enzymes, such as biphenyl degradation by Paraburkholderia xenovorans LB400 involving four novel enzymes encoded in operon-like structures. DDT, another POP, and carbazol are also known to be degraded in similar pathways.

Reactions
  4-Hydroxy-2-oxopentanoate => Pyruvate + Acetaldehyde. Acetaldehyde + Pyruvate <=> 4-Hydroxy-2-oxopentanoate (R00750, EC 4.1.3.39). Catalysed by 4-hydroxy 2-oxovalerate aldolase: Sden_2668.
  2-Hydroxymuconate <=> gamma-Oxalocrotonate (R03966, EC 5.3.2.6). Catalysed by 4-oxalocrotonate tautomerase: Sden_0762.
